Organism: Dioscorea dumetorum
Source: MapMan bin assignment (PLAZA 5.0)

Genes assigned to this bin (1):
- DDU500G0139

MapMan bin: RNA processing > pre-mRNA splicing > U2-type-intron-specific major spliceosome > U2 small nuclear ribonucleoprotein particle (snRNP) > splicing factor 3B complex > component SF3B1
Identifier: 16.2.1.2.4.1
Parent bin: RNA processing > pre-mRNA splicing > U2-type-intron-specific major spliceosome > U2 small nuclear ribonucleoprotein particle (snRNP) > splicing factor 3B complex
